thiamine salvage III

Organism: Zea mays CML247
Source: MaizeGDB_E2P2_CML247 E2P2 pathway table (computationally predicted pathway/genome database)

Identifier: PWY-6898
Synonyms: thiamin salvage III
Pathway class: Thiamine Diphosphate Salvage
Evidence in the reference record: computational

Reaction steps:
1. thiamine + ATP => H+ + thiamine diphosphate + AMP (EC 2.7.6.2; THIAMIN-PYROPHOSPHOKINASE-RXN)
   enzyme: thiamine diphosphokinase, encoded by Zm00023ab135140, Zm00023ab146260, Zm00023ab294300, Zm00023ab319430

Genes (4): Zm00023ab135140, Zm00023ab146260, Zm00023ab294300, Zm00023ab319430
